Type III secretion system in Ramlibacter tataouinensis TTB310

Genome GCF_000215705.1 (Betaproteobacteria); 11 of 37 orthologous groups present.

- MltE, Lytic murein transglycosylase or regulatory protein (may contain LysM/invasin domain), includes type III secretion system proteins IagB/IpgF/YsaH (COG0741): RTA_RS03805 (WP_013900057.1, 665 aa), RTA_RS07850 (WP_013900856.1, 274 aa), RTA_RS11900 (WP_013901654.1, 501 aa), RTA_RS14870 (WP_226986174.1, 209 aa), RTA_RS19880 (WP_013902308.1, 265 aa), RTA_RS19885 (WP_013902313.1, 253 aa)
- SctD, Type III secretion system inner ring protein YscD/PrgH/EscD/HrpQ, SctD family (COG6011): RTA_RS19895 (WP_049871306.1, 364 aa)
- SctJ, Type III secretion system inner ring protein YscJ/PrgK/MxiJ/HrcJ, SctJ family (COG4669): RTA_RS15280 (WP_013902320.1, 267 aa)
- SctL, Flagellar biosynthesis/Type III secretion system stator protein FliH/YscL/OrgB/HrpE, SctL family (COG1317): RTA_RS19890 (WP_013902318.1, 281 aa)
- SctN, Flagellar biosynthesis/Type III secretion system ATPase FliI/YscN/InvC/EscN, SctN family (COG1157): RTA_RS15265 (WP_013902317.1, 439 aa)
- SctQ, Flagellar biosynthesis/Type III secretion system protein FliN/YscQ/SpaO/HrcQ, SctQ family (COG1886): RTA_RS15200 (WP_013902304.1, 351 aa)
- SctR, Type III secretion system protein YscR/SpaP/EscR/HrcR, SctR family (COG4790): RTA_RS15195 (WP_013902303.1, 219 aa)
- SctS, Type III secretion system protein YscS/SpaQ/EscS/HrcS, SctS family (COG4794): RTA_RS15190 (WP_013902302.1, 86 aa)
- SctT, Type III secretion system protein YscT/SpaR/EscT/HrcT, SctT family (COG4791): RTA_RS15255 (WP_013902315.1, 266 aa)
- SctV, Type III secretion system gate protein YscV/InvA/EscV/HrcV, SctV family (COG4789): RTA_RS15210 (WP_013902306.1, 686 aa)
- YscB, Type III secretion system pore protein YscB, YscB/CesT family (COG6020): RTA_RS15180 (WP_013902300.1, 151 aa)
Not found in this genome: FlgN (COG3418), LcrH (COG6021), LcrQ (COG6030), SctA (COG6009), SctB (COG6010), SctE (COG5613), SctF (COG6012), SctG (COG3126), SctI (COG6013), SctK (COG6014), SctO (COG6015), SctP (COG6016), SctU (COG4792), SctW (COG6017), SycN (COG6023), TyeA (COG6024), YlqH (COG2257), YopE (COG6025), YopH (COG5599), YopM (COG4886), YopP (COG6026), YopR (COG6028), YopT (COG6029), YscE (COG6019), YscG (COG6018), YscX (COG6022)
